A KEGG organism pathway
Organism: Pseudomonas solani Sm006 (Prokaryotes > Bacteria > other Gammaproteobacteria > Pseudomonas)
Projected from a reference pathway through KEGG orthologs, so not all of it need apply to this organism.

Reaction sequence 1:
Step 1: Anthranilate => Catechol. Anthranilate + Oxygen + NADH + H+ <=> Catechol + Ammonia + CO2 + NAD+ (R00823, EC 1.14.12.1). Catalysed by anthranilate 1,2-dioxygenase (deaminating, decarboxylating) large subunit: antA (PSm6_55070); anthranilate 1,2-dioxygenase (deaminating, decarboxylating) small subunit: antB (PSm6_55080); anthranilate 1,2-dioxygenase reductase component: antC (PSm6_55090). Alternatively: Anthranilate + Oxygen + NADPH + H+ <=> Catechol + Ammonia + CO2 + NADP+ (R00825, EC 1.14.12.1). Catalysed by anthranilate 1,2-dioxygenase (deaminating, decarboxylating) large subunit: antA; anthranilate 1,2-dioxygenase (deaminating, decarboxylating) small subunit: antB; anthranilate 1,2-dioxygenase reductase component: antC.

Further reactions:
* Benzoyl phosphate => Benzoate. Benzoyl phosphate + H2O <=> Benzoate + Orthophosphate (R01421, EC 3.6.1.7). Catalysed by acylphosphatase: acyP (PSm6_06460).
* Phenol => 4-Hydroxybenzoate. 4-Hydroxybenzoate <=> Phenol + CO2 (R01238, EC 4.1.1.61). Catalysed by flavin prenyltransferase: ubiX_1 (PSm6_29110), ubiX_2 (PSm6_29990).
* Crotonoyl-CoA => (S)-3-Hydroxybutanoyl-CoA. (S)-3-Hydroxybutanoyl-CoA <=> Crotonoyl-CoA + H2O (R03026, EC 4.2.1.17). Catalysed by enoyl-CoA hydratase: PSm6_34800, paaF (PSm6_50370).
* Thiobenzamide => Thiobenzamide S-oxide. Thiobenzamide + Oxygen + NADPH + H+ <=> Thiobenzamide S-oxide + NADP+ + H2O (R07836, EC 1.14.13.-). Catalysed by monooxygenase: mymA (PSm6_54540).
* Thiobenzamide S-oxide => Thiobenzamide S,S-dioxide. Thiobenzamide S-oxide + NADPH + H+ + Oxygen <=> Thiobenzamide S,S-dioxide + NADP+ + H2O (R07837, EC 1.14.13.-). Catalysed by monooxygenase: mymA.
* Benzamide => Benzoate. Benzamide + H2O <=> Benzoate + Ammonia (R05590, EC 3.5.1.4). Catalysed by amidase: PSm6_22770, amiE (PSm6_28010), PSm6_33440, PSm6_34570, PSm6_49260, PSm6_57430.

Compounds on the reference map, across all species:
Catechol; Anthranilate; Phenol; 4-Hydroxybenzoate; Benzoate; 2,3-Dihydroxybenzoate; 3,4-Dihydroxybenzoate; Benzaldehyde; Aniline; p-Benzoquinone; Benzoyl-CoA; Hydroquinone; 4-Aminobenzoate; 3-Hydroxyanthranilate; 4-Hydroxybenzaldehyde; 4-Hydroxy-3-methoxy-benzaldehyde; 4-Nitrophenol; Crotonoyl-CoA; 1,2,3-Trihydroxybenzene; (S)-3-Hydroxybutanoyl-CoA; Gallate; o-Methoxyphenol; (R)-Mandelate; (S)-Mandelate; 2-Aminophenol; alpha-Oxo-benzeneacetic acid; Phloroglucinol; 2-Maleylacetate; 4-Nitrocatechol; Anthraniloyl-CoA; 4-Hydroxyaniline; Hydroxylaminobenzene; Phenolic phosphate; Benzene-1,2,4-triol; 4-Hydroxybenzoyl-CoA; (S)-4-Hydroxymandelate; 4-Nitrophenyl phosphate; 4-Hydroxyphenylglyoxylate; 2-Pyrone-4,6-dicarboxylate; 2-Aminomuconate semialdehyde; (1E)-4-Oxobut-1-ene-1,2,4-tricarboxylate; 4-Carboxy-2-hydroxymuconate semialdehyde; 2-Amino-5-oxocyclohex-1-enecarbonyl-CoA; 3-O-Methylgallate; Benzoyl phosphate; Vanillyl alcohol; 4-Aminobenzenesulfonate; Terephthalate; Parathion; Aminoparathion; Paraoxon; Diethylthiophosphoric acid; Diethylphosphoric acid; Vanillate; 4-Carboxy-4'-sulfoazobenzene; 4-Sulfocatechol; 3-Sulfomuconate; 4-Sulfolactone; Dihydrophloroglucinol; Nitrobenzene; Nitrosobenzene; 2-Hydroxy-1,4-benzoquinone; (R)-Mandelamide; 1,4-Cyclohexanedione; Benzonitrile; Benzamide; Syringic acid; 3-Nitrophenol; 3-Hydroxyaminophenol; Aminohydroquinone; Phenylboronic acid; o-Nitrobenzoate; o-Hydroxylaminobenzoate; Cyclopropanecarboxylate; Cyclopropanecarboxyl-CoA; 3-Hydroxy-5-oxohexanoate; 3-Hydroxy-5-oxohexanoyl-CoA; Thiobenzamide; Thiobenzamide S-oxide; Thiobenzamide S,S-dioxide; 5-Carboxyvanillic acid; 4-Carboxy-2-hydroxy-6-methoxy-6-oxohexa-2,4-dienoate; 5,5'-Dehydrodivanillate; 2,2',3-Trihydroxy-3'-methoxy-5,5'-dicarboxybiphenyl; 4-[2-(5-Carboxy-2-hydroxy-3-methoxyphenyl)-2-oxoethylidene]-2-hydroxy-2-pentenedioate; 4-Aminocatechol

This pathway is Aminobenzoate degradation - Pseudomonas solani Sm006.
KEGG pathway psoa00627
Class: Metabolism > Xenobiotics biodegradation and metabolism

Modules complete in this genome:
* Anthranilate degradation, anthranilate => catechol (M00637)

Related pathways:
* Benzoate degradation; Tryptophan metabolism
